UMP biosynthesis via salvage pathway in Porphyromonas somerae

Class: Pyrimidine metabolism. Proteins placed by automatic annotation (unreviewed entries).

Sub-pathway: UMP from uridine
Step 1 of 1: uridine/cytidine kinase (EC 2.7.1.48). Genes: udk (HMPREF3185_01734, A0A134B3A4)
  cytidine + ATP = CMP + ADP + H(+) [RHEA:24674]
  uridine + ATP = UMP + ADP + H(+) [RHEA:16825]
